GMP biosynthesis in Cottoperca gobio

Class: Purine metabolism. Proteins placed by automatic annotation (unreviewed entries).

Sub-pathway: GMP from XMP (L-Gln route)
Step 1 of 1: GMP synthase (glutamine-hydrolyzing) (EC 6.3.5.2). Genes: gmps (A0A6J2QXY9)
  XMP + L-glutamine + ATP + H2O = GMP + L-glutamate + AMP + diphosphate + 2 H(+) [RHEA:11680]
